Multi-process regulation > UPR (Unfolded Protein Response) signalling > IRE1-bZIP60 pathway > transcription factor (bZIP60)
Oryza sativa Kitaake, MapMan bin assignment (PLAZA 5.0)

Identifier: 27.11.1.2
Parent bin: Multi-process regulation > UPR (Unfolded Protein Response) signalling > IRE1-bZIP60 pathway

Genes assigned to this bin (2):
- OsKitaake06g218400
- OsKitaake07g249500
